Pathway: Chloroalkane and chloroalkene degradation - Oceanobacillus iheyensis
KEGG pathway oih00625
Organism: Oceanobacillus iheyensis (Prokaryotes > Bacteria > Bacilli > Oceanobacillus)
The steps and any description are KEGG's general ones. This genome's genes are matched to them by orthology.
Class: Metabolism > Xenobiotics biodegradation and metabolism

## Reactions
* Chloroacetaldehyde => Chloroacetic acid. Chloroacetaldehyde + NAD+ + H2O <=> Chloroacetic acid + NADH + H+ (R05286, EC 1.2.1.3). Catalysed by aldehyde dehydrogenase (NAD+): OB0222, OB0484, OB1857.
* trans-3-Chloro-2-propene-1-ol => trans-3-Chloroallyl aldehyde. trans-3-Chloro-2-propene-1-ol + NAD+ <=> trans-3-Chloroallyl aldehyde + NADH + H+ (R05233, EC 1.1.1.1). Catalysed by alcohol dehydrogenase: OB2801.
* trans-3-Chloroallyl aldehyde => trans-3-Chloroacrylic acid. trans-3-Chloroallyl aldehyde + H2O <=> trans-3-Chloroacrylic acid + 2 H+ (R05237, EC 1.2.1.3). Catalysed by aldehyde dehydrogenase (NAD+): OB0222, OB0484, OB1857.
* cis-3-Chloro-2-propene-1-ol => cis-3-Chloroallyl aldehyde. cis-3-Chloro-2-propene-1-ol + NAD+ <=> cis-3-Chloroallyl aldehyde + NADH + H+ (R05234, EC 1.1.1.1). Catalysed by alcohol dehydrogenase: OB2801.
* cis-3-Chloroallyl aldehyde => cis-3-Chloroacrylic acid. cis-3-Chloroallyl aldehyde + H2O <=> cis-3-Chloroacrylic acid + 2 H+ (R05238, EC 1.2.1.3). Catalysed by aldehyde dehydrogenase (NAD+): OB0222, OB0484, OB1857.
